RNA biosynthesis > RNA polymerase II-dependent transcription > transcription co-activation > MEDIATOR complex > head module > component MED30
Brassica napus, MapMan bin assignment (PLAZA 5.0)

Identifier: 15.3.4.4.1.10
Parent bin: RNA biosynthesis > RNA polymerase II-dependent transcription > transcription co-activation > MEDIATOR complex > head module

Genes assigned to this bin (4):
- C09p09360
- A09p08280
- C03p62960
- A06p30110
